Organism: Daucus carota
Source: PlantRegMap
Method: promoter scan with the factor's binding motif, no further support

Genes with the motif in their promoter (442):
DCAR_009554 DCAR_005173 DCAR_014047 DCAR_006020 DCAR_026270 DCAR_018874 DCAR_028909 DCAR_026122 DCAR_019171 DCAR_025786 DCAR_006634 DCAR_014683 DCAR_032505 DCAR_027306 DCAR_027329 DCAR_021278 DCAR_018285 DCAR_009951 DCAR_014313 DCAR_023380 DCAR_002296 DCAR_017130 DCAR_030589 DCAR_031075 DCAR_007636
DCAR_022775 DCAR_014410 DCAR_019656 DCAR_011716 DCAR_002513 DCAR_027283 DCAR_007115 DCAR_030103 DCAR_016105 DCAR_031030 DCAR_000974 DCAR_021927 DCAR_009981 DCAR_024592 DCAR_027659 DCAR_021259 DCAR_012605 DCAR_003003 DCAR_001029 DCAR_022517 DCAR_018052 DCAR_018114 DCAR_010627 DCAR_013926 DCAR_030883
DCAR_025614 DCAR_013872 DCAR_001651 DCAR_017237 DCAR_015153 DCAR_016881 DCAR_026155 DCAR_005600 DCAR_019435 DCAR_028028 DCAR_029668 DCAR_015412 DCAR_019219 DCAR_021409 DCAR_021926 DCAR_021255 DCAR_030173 DCAR_024756 DCAR_028132 DCAR_007260 DCAR_002585 DCAR_024443 DCAR_017791 DCAR_007530 DCAR_008870
DCAR_027415 DCAR_015666 DCAR_029933 DCAR_008552 DCAR_009147 DCAR_025087 DCAR_027496 DCAR_025431 DCAR_029970 DCAR_008332 DCAR_006574 DCAR_001050 DCAR_012920 DCAR_019325 DCAR_016128 DCAR_018842 DCAR_000586 DCAR_017792 DCAR_011720 DCAR_024362 DCAR_009033 DCAR_013144 DCAR_015783 DCAR_007806 DCAR_025756
DCAR_025421 DCAR_020884 DCAR_021106 DCAR_021936 DCAR_001699 DCAR_010859 DCAR_007265 DCAR_031335 DCAR_028573 DCAR_020820 DCAR_011477 DCAR_021925 DCAR_024007 DCAR_008962 DCAR_014199 DCAR_021247 DCAR_017814 DCAR_016419 DCAR_005501 DCAR_011555 DCAR_005643 DCAR_027714 DCAR_005699 DCAR_022582 DCAR_014584
DCAR_014094 DCAR_020953 DCAR_030319 DCAR_009947 DCAR_018659 DCAR_019466 DCAR_007602 DCAR_006046 DCAR_009001 DCAR_008775 DCAR_031547 DCAR_030010 DCAR_014832 DCAR_019970 DCAR_023968 DCAR_030673 DCAR_030009 DCAR_027231 DCAR_003094 DCAR_028254 DCAR_022777 DCAR_006044 DCAR_008820 DCAR_027728 DCAR_022998
DCAR_004921 DCAR_025684 DCAR_032506 DCAR_023474 DCAR_001646 DCAR_003650 DCAR_025507 DCAR_004546 DCAR_019744 DCAR_030128 DCAR_025456 DCAR_009146 DCAR_028632 DCAR_009836 DCAR_018462 DCAR_023064 DCAR_028107 DCAR_016619 DCAR_011855 DCAR_019230 DCAR_016607 DCAR_009672 DCAR_030528 DCAR_027968 DCAR_011126
DCAR_021895 DCAR_018512 DCAR_027224 DCAR_010449 DCAR_014470 DCAR_025418 DCAR_001751 DCAR_029026 DCAR_009532 DCAR_009467 DCAR_003069 DCAR_014237 DCAR_032069 DCAR_026276 DCAR_014604 DCAR_028128 DCAR_008811 DCAR_027107 DCAR_011046 DCAR_013633 DCAR_000958 DCAR_005761 DCAR_016543 DCAR_028160 DCAR_013724
DCAR_003316 DCAR_014906 DCAR_009541 DCAR_007867 DCAR_006658 DCAR_025998 DCAR_004356 DCAR_023475 DCAR_008412 DCAR_008708 DCAR_027223 DCAR_008330 DCAR_011602 DCAR_022977 DCAR_010645 DCAR_023487 DCAR_004794 DCAR_003528 DCAR_001494 DCAR_031891 DCAR_018565 DCAR_022746 DCAR_017076 DCAR_014565 DCAR_009053
DCAR_002914 DCAR_002059 DCAR_023733 DCAR_010625 DCAR_025832 DCAR_026088 DCAR_031345 DCAR_011100 DCAR_027726 DCAR_023907 DCAR_031164 DCAR_020840 DCAR_031546 DCAR_020952 DCAR_019631 DCAR_009713 DCAR_007138 DCAR_016519 DCAR_008062 DCAR_018528 DCAR_014895 DCAR_014780 DCAR_006579 DCAR_014894 DCAR_015243
DCAR_014781 DCAR_021169 DCAR_029957 DCAR_005185 DCAR_012358 DCAR_017396 DCAR_014302 DCAR_025889 DCAR_028474 DCAR_005306 DCAR_025718 DCAR_023016 DCAR_026018 DCAR_028884 DCAR_019737 DCAR_019736 DCAR_016791 DCAR_006369 DCAR_007807 DCAR_013544 DCAR_028205 DCAR_020526 DCAR_006261 DCAR_007090 DCAR_003818
DCAR_027834 DCAR_010613 DCAR_004749 DCAR_014135 DCAR_026553 DCAR_011209 DCAR_000772 DCAR_005715 DCAR_030644 DCAR_015727 DCAR_010067 DCAR_028192 DCAR_004038 DCAR_019087 DCAR_000585 DCAR_023120 DCAR_028067 DCAR_020414 DCAR_004623 DCAR_015485 DCAR_023997 DCAR_013321 DCAR_022824 DCAR_020019 DCAR_007456
DCAR_017568 DCAR_003281 DCAR_005086 DCAR_012979 DCAR_002086 DCAR_009895 DCAR_010019 DCAR_026424 DCAR_022822 DCAR_015074 DCAR_028855 DCAR_002734 DCAR_003095 DCAR_009515 DCAR_003239 DCAR_017423 DCAR_016775 DCAR_027596 DCAR_003794 DCAR_019856 DCAR_007939 DCAR_024632 DCAR_022699 DCAR_007338 DCAR_024118
DCAR_019548 DCAR_015370 DCAR_012759 DCAR_029846 DCAR_001084 DCAR_006365 DCAR_008005 DCAR_016100 DCAR_005354 DCAR_004418 DCAR_023528 DCAR_003392 DCAR_006933 DCAR_022840 DCAR_024230 DCAR_003440 DCAR_006438 DCAR_023888 DCAR_023763 DCAR_001170 DCAR_021570 DCAR_031102 DCAR_005454 DCAR_011473 DCAR_018668
DCAR_020131 DCAR_030498 DCAR_010686 DCAR_027451 DCAR_001448 DCAR_031538 DCAR_019925 DCAR_013898 DCAR_020251 DCAR_007027 DCAR_029717 DCAR_029534 DCAR_011634 DCAR_025511 DCAR_001216 DCAR_019010 DCAR_027640 DCAR_023922 DCAR_022443 DCAR_017795 DCAR_031868 DCAR_021756 DCAR_029913 DCAR_016520 DCAR_012480
DCAR_012477 DCAR_008914 DCAR_029022 DCAR_009447 DCAR_027191 DCAR_008070 DCAR_031564 DCAR_011321 DCAR_003332 DCAR_003531 DCAR_010456 DCAR_000668 DCAR_025463 DCAR_021031 DCAR_016272 DCAR_002987 DCAR_004521 DCAR_007796 DCAR_010103 DCAR_016389 DCAR_005563 DCAR_029762 DCAR_029878 DCAR_017406 DCAR_024749
DCAR_006164 DCAR_022523 DCAR_013183 DCAR_009725 DCAR_004455 DCAR_020208 DCAR_001361 DCAR_028006 DCAR_009827 DCAR_002555 DCAR_012182 DCAR_026081 DCAR_007302 DCAR_027547 DCAR_022500 DCAR_006915 DCAR_014975 DCAR_001866 DCAR_029496 DCAR_015580 DCAR_011326 DCAR_024899 DCAR_006358 DCAR_017271 DCAR_021896
DCAR_022784 DCAR_002963 DCAR_030121 DCAR_021704 DCAR_019338 DCAR_013026 DCAR_016655 DCAR_011233 DCAR_013717 DCAR_029037 DCAR_016493 DCAR_007170 DCAR_003546 DCAR_009126 DCAR_012977 DCAR_006565 DCAR_000311

Regulon: DCAR_004494 targets
